Organism: Celerinatantimonas diazotrophica. Proteins placed by automatic annotation (unreviewed entries).

Member: aldose 1-epimerase (EC 5.1.3.3). Genes: EV690_0052 (A0A4R1KGI9)
  alpha-D-glucose = beta-D-glucose [RHEA:10264]

Pathway: hexose metabolism (carbohydrate metabolism) in Celerinatantimonas diazotrophica.
